Cucsa.309430 targets
Cucumis sativus, PlantRegMap

Method: promoter scan with the factor's binding motif, no further support

Genes with the motif in their promoter (756):
Cucsa.396050, Cucsa.201320, Cucsa.182130, Cucsa.086770, Cucsa.123330, Cucsa.362840, Cucsa.116610, Cucsa.236930, Cucsa.143410, Cucsa.245870, Cucsa.232550, Cucsa.078650, Cucsa.043090, Cucsa.201360, Cucsa.257940, Cucsa.089790, Cucsa.322040, Cucsa.066750, Cucsa.356430, Cucsa.218790, Cucsa.033640, Cucsa.352960, Cucsa.284470, Cucsa.046030, Cucsa.147860,
Cucsa.311070, Cucsa.048770, Cucsa.156080, Cucsa.321980, Cucsa.271220, Cucsa.359670, Cucsa.170720, Cucsa.200140, Cucsa.131890, Cucsa.111710, Cucsa.286780, Cucsa.251860, Cucsa.321690, Cucsa.049550, Cucsa.124050, Cucsa.111170, Cucsa.006210, Cucsa.332480, Cucsa.020130, Cucsa.327970, Cucsa.205070, Cucsa.240730, Cucsa.212830, Cucsa.109470, Cucsa.223220,
Cucsa.132270, Cucsa.238490, Cucsa.337370, Cucsa.272250, Cucsa.002990, Cucsa.088630, Cucsa.106430, Cucsa.308620, Cucsa.285260, Cucsa.172420, Cucsa.312780, Cucsa.042080, Cucsa.241600, Cucsa.099690, Cucsa.366550, Cucsa.242170, Cucsa.196230, Cucsa.103130, Cucsa.155260, Cucsa.114270, Cucsa.288520, Cucsa.312830, Cucsa.257360, Cucsa.084290, Cucsa.232510,
Cucsa.311230, Cucsa.064190, Cucsa.339900, Cucsa.340000, Cucsa.182640, Cucsa.043130, Cucsa.375350, Cucsa.126880, Cucsa.102500, Cucsa.241730, Cucsa.249000, Cucsa.067210, Cucsa.353150, Cucsa.089370, Cucsa.271720, Cucsa.101690, Cucsa.360770, Cucsa.284780, Cucsa.084550, Cucsa.217130, Cucsa.368540, Cucsa.106490, Cucsa.044990, Cucsa.300810, Cucsa.043100,
Cucsa.149870, Cucsa.271710, Cucsa.322480, Cucsa.323240, Cucsa.238440, Cucsa.198830, Cucsa.280190, Cucsa.271530, Cucsa.109370, Cucsa.108600, Cucsa.104330, Cucsa.244500, Cucsa.071060, Cucsa.046580, Cucsa.085240, Cucsa.161160, Cucsa.083600, Cucsa.341970, Cucsa.308630, Cucsa.255160, Cucsa.175250, Cucsa.157280, Cucsa.095430, Cucsa.377880, Cucsa.291580,
Cucsa.328210, Cucsa.256040, Cucsa.044090, Cucsa.256220, Cucsa.240560, Cucsa.242220, Cucsa.320400, Cucsa.257430, Cucsa.258070, Cucsa.129760, Cucsa.265840, Cucsa.282940, Cucsa.250290, Cucsa.306900, Cucsa.205340, Cucsa.242020, Cucsa.136540, Cucsa.357350, Cucsa.381890, Cucsa.059770, Cucsa.099120, Cucsa.350550, Cucsa.117090, Cucsa.104470, Cucsa.398290,
Cucsa.339400, Cucsa.345890, Cucsa.107780, Cucsa.056190, Cucsa.253480, Cucsa.140700, Cucsa.032050, Cucsa.098140, Cucsa.098530, Cucsa.132470, Cucsa.129460, Cucsa.197310, Cucsa.065710, Cucsa.307160, Cucsa.111440, Cucsa.193170, Cucsa.201350, Cucsa.310770, Cucsa.100140, Cucsa.108120, Cucsa.095460, Cucsa.377320, Cucsa.219850, Cucsa.120930, Cucsa.200010,
Cucsa.108490, Cucsa.019260, Cucsa.047860, Cucsa.066190, Cucsa.163070, Cucsa.311860, Cucsa.170730, Cucsa.118510, Cucsa.200050, Cucsa.260980, Cucsa.030590, Cucsa.132410, Cucsa.310700, Cucsa.283790, Cucsa.327690, Cucsa.174470, Cucsa.045310, Cucsa.156960, Cucsa.163660, Cucsa.048270, Cucsa.213560, Cucsa.109520, Cucsa.230760, Cucsa.120620, Cucsa.311100,
Cucsa.259220, Cucsa.145050, Cucsa.352450, Cucsa.109200, Cucsa.158260, Cucsa.175800, Cucsa.048450, Cucsa.033050, Cucsa.362510, Cucsa.175770, Cucsa.135100, Cucsa.309060, Cucsa.122230, Cucsa.171440, Cucsa.257980, Cucsa.029900, Cucsa.252830, Cucsa.201930, Cucsa.339440, Cucsa.121740, Cucsa.259820, Cucsa.322300, Cucsa.046260, Cucsa.239620, Cucsa.090900,
Cucsa.322530, Cucsa.101410, Cucsa.312650, Cucsa.089650, Cucsa.253420, Cucsa.345750, Cucsa.105790, Cucsa.084520, Cucsa.075960, Cucsa.126840, Cucsa.100110, Cucsa.132730, Cucsa.180600, Cucsa.097930, Cucsa.084840, Cucsa.310840, Cucsa.130740, Cucsa.043410, Cucsa.299620, Cucsa.120830, Cucsa.254410, Cucsa.185690, Cucsa.273540, Cucsa.106120, Cucsa.029920,
Cucsa.098270, Cucsa.148280, Cucsa.136500, Cucsa.117140, Cucsa.372780, Cucsa.077010, Cucsa.096930, Cucsa.150160, Cucsa.098210, Cucsa.341180, Cucsa.164290, Cucsa.136670, Cucsa.288580, Cucsa.174610, Cucsa.263500, Cucsa.024090, Cucsa.238230, Cucsa.200420, Cucsa.192280, Cucsa.256110, Cucsa.300740, Cucsa.167420, Cucsa.109660, Cucsa.232270, Cucsa.383340,
Cucsa.256750, Cucsa.359780, Cucsa.050260, Cucsa.286500, Cucsa.151640, Cucsa.097860, Cucsa.135420, Cucsa.078030, Cucsa.036170, Cucsa.364230, Cucsa.010760, Cucsa.202180, Cucsa.337870, Cucsa.119670, Cucsa.101060, Cucsa.242560, Cucsa.107800, Cucsa.255820, Cucsa.218570, Cucsa.198490, Cucsa.249020, Cucsa.120670, Cucsa.339550.1, Cucsa.132600, Cucsa.388280,
Cucsa.002570, Cucsa.364970, Cucsa.311640, Cucsa.302070, Cucsa.141700, Cucsa.099900, Cucsa.219730, Cucsa.245440, Cucsa.075050, Cucsa.198560, Cucsa.101310, Cucsa.235790, Cucsa.375430, Cucsa.207290, Cucsa.127020, Cucsa.280810, Cucsa.159790, Cucsa.058430, Cucsa.277690, Cucsa.232060, Cucsa.063780, Cucsa.210580, Cucsa.185490, Cucsa.127120, Cucsa.359650,
Cucsa.049290, Cucsa.259490, Cucsa.280290, Cucsa.118920, Cucsa.257530, Cucsa.212440, Cucsa.200260, Cucsa.043380, Cucsa.253030, Cucsa.296910, Cucsa.167450, Cucsa.113080, Cucsa.377800, Cucsa.353810, Cucsa.102700, Cucsa.205610, Cucsa.047000, Cucsa.116700, Cucsa.332730, Cucsa.256870, Cucsa.327140, Cucsa.253100, Cucsa.325900, Cucsa.120740, Cucsa.079810,
Cucsa.198740, Cucsa.395890, Cucsa.241350, Cucsa.241640, Cucsa.012170, Cucsa.193240, Cucsa.162570, Cucsa.142930, Cucsa.379780, Cucsa.053470, Cucsa.237270, Cucsa.311450, Cucsa.235800, Cucsa.095160, Cucsa.265910, Cucsa.241440, Cucsa.038500, Cucsa.044630, Cucsa.058700, Cucsa.072610, Cucsa.167180, Cucsa.329670, Cucsa.078770, Cucsa.090610, Cucsa.228370,
Cucsa.226920, Cucsa.201870, Cucsa.360050, Cucsa.385840, Cucsa.086750, Cucsa.273440, Cucsa.356540, Cucsa.213120, Cucsa.001370, Cucsa.012440, Cucsa.226270, Cucsa.285350, Cucsa.336830, Cucsa.337460, Cucsa.212390, Cucsa.116360, Cucsa.241410, Cucsa.219020, Cucsa.310880, Cucsa.144330, Cucsa.309360, Cucsa.284870, Cucsa.288560, Cucsa.303230, Cucsa.051080,
Cucsa.302970, Cucsa.029510, Cucsa.257790, Cucsa.254590, Cucsa.345320, Cucsa.241740, Cucsa.265890, Cucsa.075760, Cucsa.034750, Cucsa.341260, Cucsa.165060, Cucsa.135770, Cucsa.094640, Cucsa.129570, Cucsa.394470, Cucsa.366600, Cucsa.353250, Cucsa.397320, Cucsa.095560, Cucsa.079400, Cucsa.130310, Cucsa.103320, Cucsa.010840, Cucsa.118790, Cucsa.102270,
Cucsa.375290, Cucsa.365610, Cucsa.357500, Cucsa.094360, Cucsa.235570, Cucsa.383860, Cucsa.250510, Cucsa.234300, Cucsa.144110, Cucsa.123970, Cucsa.257720, Cucsa.035240, Cucsa.184410, Cucsa.317130, Cucsa.339970, Cucsa.078490, Cucsa.161490, Cucsa.079720, Cucsa.088400, Cucsa.079870, Cucsa.368380, Cucsa.175690, Cucsa.309040, Cucsa.340410, Cucsa.320620,
Cucsa.213590, Cucsa.286330, Cucsa.356230, Cucsa.291710, Cucsa.237820, Cucsa.093690, Cucsa.282970, Cucsa.142430, Cucsa.148180, Cucsa.114840, Cucsa.176550, Cucsa.079100, Cucsa.395800, Cucsa.256910, Cucsa.242010, Cucsa.104680, Cucsa.273670, Cucsa.202520, Cucsa.397880, Cucsa.079390, Cucsa.394520, Cucsa.093670, Cucsa.177530, Cucsa.266330, Cucsa.356030,
Cucsa.256530, Cucsa.066910, Cucsa.310180, Cucsa.017950, Cucsa.203600, Cucsa.374230, Cucsa.311740, Cucsa.117260, Cucsa.244280, Cucsa.137730, Cucsa.088610, Cucsa.043120, Cucsa.047800, Cucsa.144450, Cucsa.057620, Cucsa.251690, Cucsa.111720, Cucsa.235550, Cucsa.377330, Cucsa.259530, Cucsa.228020, Cucsa.198280, Cucsa.107660, Cucsa.245430, Cucsa.122100,
Cucsa.041740, Cucsa.212710, Cucsa.363940, Cucsa.099940, Cucsa.107140, Cucsa.249980, Cucsa.283510, Cucsa.090850, Cucsa.321070, Cucsa.339000, Cucsa.087590, Cucsa.378390, Cucsa.285090, Cucsa.355650, Cucsa.178660, Cucsa.211800, Cucsa.176580, Cucsa.386670, Cucsa.212660, Cucsa.189500, Cucsa.017770, Cucsa.181470, Cucsa.338120, Cucsa.395100, Cucsa.162400,
Cucsa.032700, Cucsa.353260, Cucsa.177410, Cucsa.166330, Cucsa.053990, Cucsa.050820, Cucsa.363650, Cucsa.148630, Cucsa.282840, Cucsa.323250, Cucsa.307330, Cucsa.167170, Cucsa.310170, Cucsa.251240, Cucsa.124280, Cucsa.118360, Cucsa.133480, Cucsa.354360, Cucsa.206800, Cucsa.161340, Cucsa.087020, Cucsa.148120, Cucsa.205240, Cucsa.109550, Cucsa.097780,
Cucsa.095260, Cucsa.067630, Cucsa.310310, Cucsa.179990, Cucsa.213580, Cucsa.108500, Cucsa.102790, Cucsa.221810, Cucsa.066310, Cucsa.121620, Cucsa.194310, Cucsa.158620, Cucsa.385380, Cucsa.047190, Cucsa.339830, Cucsa.293990, Cucsa.176680, Cucsa.011690, Cucsa.252840, Cucsa.192400, Cucsa.222820, Cucsa.192460, Cucsa.002280, Cucsa.274750, Cucsa.160080,
Cucsa.139280, Cucsa.352310, Cucsa.249960, Cucsa.062070, Cucsa.011210, Cucsa.114650, Cucsa.319400, Cucsa.237650, Cucsa.284630, Cucsa.047040, Cucsa.156390, Cucsa.205090, Cucsa.280690, Cucsa.375480, Cucsa.106370, Cucsa.097090, Cucsa.283440, Cucsa.018340, Cucsa.313220, Cucsa.092450, Cucsa.359730, Cucsa.058390, Cucsa.259910, Cucsa.236940, Cucsa.160840,
Cucsa.098460, Cucsa.102870, Cucsa.249860, Cucsa.272230, Cucsa.056580, Cucsa.319770, Cucsa.281850, Cucsa.044820, Cucsa.362230, Cucsa.109130, Cucsa.308540, Cucsa.338620, Cucsa.323120, Cucsa.089490, Cucsa.094100, Cucsa.096010, Cucsa.360600, Cucsa.364900, Cucsa.095070, Cucsa.233160, Cucsa.316190, Cucsa.252480, Cucsa.365580, Cucsa.089070, Cucsa.248450,
Cucsa.362130, Cucsa.302330, Cucsa.119040, Cucsa.310510, Cucsa.226070, Cucsa.259580, Cucsa.112590, Cucsa.148110, Cucsa.192160, Cucsa.192490, Cucsa.089110, Cucsa.253390, Cucsa.161480, Cucsa.241110, Cucsa.043220, Cucsa.005140, Cucsa.352670, Cucsa.316070, Cucsa.255920, Cucsa.031560, Cucsa.251150, Cucsa.094370, Cucsa.066640, Cucsa.260160, Cucsa.194400,
Cucsa.104540, Cucsa.087780, Cucsa.060630, Cucsa.384710, Cucsa.014060, Cucsa.336000, Cucsa.207650, Cucsa.339060, Cucsa.043940, Cucsa.239470, Cucsa.126670, Cucsa.383110, Cucsa.320160, Cucsa.109250, Cucsa.117240, Cucsa.174080, Cucsa.149150, Cucsa.342110, Cucsa.096780, Cucsa.361200, Cucsa.139170, Cucsa.150330, Cucsa.379840, Cucsa.339300, Cucsa.395320,
Cucsa.224260, Cucsa.059070, Cucsa.113500, Cucsa.282830, Cucsa.142490, Cucsa.299450, Cucsa.049920, Cucsa.266260, Cucsa.129630, Cucsa.074810, Cucsa.381310, Cucsa.049000, Cucsa.161280, Cucsa.130030, Cucsa.141980, Cucsa.147030, Cucsa.350830, Cucsa.174360, Cucsa.175550, Cucsa.075730, Cucsa.160050, Cucsa.218820, Cucsa.104060, Cucsa.091860, Cucsa.398010,
Cucsa.086950, Cucsa.154570, Cucsa.096200, Cucsa.302960, Cucsa.098000, Cucsa.044960, Cucsa.360670, Cucsa.164270, Cucsa.342810, Cucsa.164970, Cucsa.254330, Cucsa.119790, Cucsa.349520, Cucsa.127920, Cucsa.075930, Cucsa.232470, Cucsa.079370, Cucsa.167500, Cucsa.308480, Cucsa.079090, Cucsa.340970, Cucsa.141780, Cucsa.102540, Cucsa.095040, Cucsa.101740,
Cucsa.109570, Cucsa.132880, Cucsa.253850, Cucsa.104650, Cucsa.185570, Cucsa.018630, Cucsa.269020, Cucsa.054230, Cucsa.159900, Cucsa.320860, Cucsa.077620, Cucsa.310460, Cucsa.398230, Cucsa.159140, Cucsa.322380, Cucsa.128070, Cucsa.362650, Cucsa.192520, Cucsa.091850, Cucsa.193140, Cucsa.209370, Cucsa.275470, Cucsa.382180, Cucsa.325790, Cucsa.084490,
Cucsa.099950, Cucsa.280990, Cucsa.319610, Cucsa.273200, Cucsa.219050, Cucsa.378680
